Target: Rwdd4
Organism: Mus musculus (translated from human by orthology)
Identifier: Q9CPR1
Protein name: RWD domain-containing protein 4

Regulation collected from pathway and interaction resources:
- Binding partners, no direction known: Znf330 [HINT, HuRI, IntAct; PMID 33961781, 28514442, 32296183]